L-tyrosine biosynthesis I in Paragemmobacter aquarius
Subsystem of Gemmobacter-aquarius (paromita98/RECONSTRUCTION-OF-GENOME-SCALE-METABOLIC-MODEL), a genome-scale metabolic model of Paragemmobacter aquarius. It holds 4 reactions and 3 genes.

- 2-Oxoglutarate + L-Tryptophan ⇌ L-Glutamate + Indolepyruvate in the cytosol. L-Tryptophan:2-oxoglutarate aminotransferase (EC 2.6.1.1, 2.6.1.57, 2.6.1.27), encoded by NZ_CP028918_1_2445599_2446780 or NZ_CP028918_1_351560_352732.
- 2-Oxoglutarate + 5-Hydroxy-L-tryptophan ⇌ L-Glutamate + 5-Hydroxyindolepyruvate in the cytosol. 5-Hydroxy-L-tryptophan:2-oxoglutarate aminotransferase (EC 2.6.1.1, 2.6.1.57, 2.6.1.27), encoded by NZ_CP028918_1_2445599_2446780 or NZ_CP028918_1_351560_352732.
- Chorismate → Prephenate in the cytosol. Chorismate pyruvatemutase (EC 5.4.99.5), encoded by NZ_CP028918_1_1897238_1895940.
- NAD + Prephenate → CO2 + NADH + p-hydroxyphenylpyruvate in the cytosol. Prephenate:NAD+ oxidoreductase(decarboxylating) (EC 1.3.1.12), no gene assigned.

Genes: NZ_CP028918_1_2445599_2446780, NZ_CP028918_1_351560_352732, NZ_CP028918_1_1897238_1895940